Regulon: PEQU_28213 targets (part 2 of 3)
Species: Phalaenopsis equestris
Database: PlantRegMap

Genes with the motif in their promoter, continued:
PEQU_11043, PEQU_11045, PEQU_11048, PEQU_11070, PEQU_11089, PEQU_11095, PEQU_11108, PEQU_11113, PEQU_11126, PEQU_11129, PEQU_11130, PEQU_11133, PEQU_11136, PEQU_11141, PEQU_11156, PEQU_11164, PEQU_11166, PEQU_11167, PEQU_11168, PEQU_11172, PEQU_11173, PEQU_11174, PEQU_11180, PEQU_11183, PEQU_11184,
PEQU_11190, PEQU_11191, PEQU_11198, PEQU_11207, PEQU_11208, PEQU_11209, PEQU_11244, PEQU_11254, PEQU_11261, PEQU_11281, PEQU_11291, PEQU_11293, PEQU_11301, PEQU_11302, PEQU_11303, PEQU_11330, PEQU_11340, PEQU_11341, PEQU_11342, PEQU_11361, PEQU_11373, PEQU_11385, PEQU_11387, PEQU_11388, PEQU_11415,
PEQU_11419, PEQU_11421, PEQU_11422, PEQU_11440, PEQU_11441, PEQU_11443, PEQU_11444, PEQU_11445, PEQU_11448, PEQU_11457, PEQU_11469, PEQU_11477, PEQU_11481, PEQU_11486, PEQU_11493, PEQU_11510, PEQU_11511, PEQU_11529, PEQU_11530, PEQU_11532, PEQU_11543, PEQU_11546, PEQU_11549, PEQU_11551, PEQU_11553,
PEQU_11578, PEQU_11584, PEQU_11598, PEQU_11599, PEQU_11600, PEQU_11601, PEQU_11603, PEQU_11611, PEQU_11621, PEQU_11632, PEQU_11635, PEQU_11636, PEQU_11641, PEQU_11648, PEQU_11651, PEQU_11659, PEQU_11664, PEQU_11677, PEQU_11687, PEQU_11688, PEQU_11690, PEQU_11691, PEQU_11692, PEQU_11693, PEQU_11697,
PEQU_11702, PEQU_11703, PEQU_11711, PEQU_11713, PEQU_11715, PEQU_11716, PEQU_11723, PEQU_11728, PEQU_11732, PEQU_11733, PEQU_11736, PEQU_11738, PEQU_11744, PEQU_11751, PEQU_11752, PEQU_11753, PEQU_11755, PEQU_11756, PEQU_11757, PEQU_11758, PEQU_11759, PEQU_11760, PEQU_11762, PEQU_11763, PEQU_11764,
PEQU_11766, PEQU_11767, PEQU_11768, PEQU_11769, PEQU_11773, PEQU_11794, PEQU_11798, PEQU_11803, PEQU_11819, PEQU_11825, PEQU_11847, PEQU_11850, PEQU_11861, PEQU_11863, PEQU_11868, PEQU_11889, PEQU_11890, PEQU_11893, PEQU_11898, PEQU_11903, PEQU_11911, PEQU_11912, PEQU_11915, PEQU_11916, PEQU_11923,
PEQU_11927, PEQU_11928, PEQU_11929, PEQU_11934, PEQU_11943, PEQU_11953, PEQU_11956, PEQU_11960, PEQU_11961, PEQU_11965, PEQU_11967, PEQU_11968, PEQU_11983, PEQU_11984, PEQU_11990, PEQU_11999, PEQU_12007, PEQU_12009, PEQU_12022, PEQU_12032, PEQU_12037, PEQU_12050, PEQU_12057, PEQU_12064, PEQU_12065,
PEQU_12072, PEQU_12079, PEQU_12080, PEQU_12090, PEQU_12092, PEQU_12094, PEQU_12096, PEQU_12102, PEQU_12107, PEQU_12110, PEQU_12112, PEQU_12118, PEQU_12131, PEQU_12132, PEQU_12142, PEQU_12145, PEQU_12153, PEQU_12154, PEQU_12156, PEQU_12158, PEQU_12160, PEQU_12161, PEQU_12163, PEQU_12174, PEQU_12207,
PEQU_12210, PEQU_12211, PEQU_12218, PEQU_12223, PEQU_12224, PEQU_12226, PEQU_12228, PEQU_12244, PEQU_12249, PEQU_12251, PEQU_12258, PEQU_12265, PEQU_12266, PEQU_12268, PEQU_12270, PEQU_12275, PEQU_12288, PEQU_12294, PEQU_12297, PEQU_12300, PEQU_12308, PEQU_12311, PEQU_12313, PEQU_12338, PEQU_12351,
PEQU_12353, PEQU_12374, PEQU_12381, PEQU_12387, PEQU_12388, PEQU_12390, PEQU_12391, PEQU_12397, PEQU_12400, PEQU_12402, PEQU_12410, PEQU_12419, PEQU_12420, PEQU_12421, PEQU_12422, PEQU_12439, PEQU_12440, PEQU_12442, PEQU_12446, PEQU_12462, PEQU_12464, PEQU_12465, PEQU_12466, PEQU_12472, PEQU_12482,
PEQU_12485, PEQU_12486, PEQU_12488, PEQU_12493, PEQU_12496, PEQU_12497, PEQU_12507, PEQU_12510, PEQU_12512, PEQU_12518, PEQU_12527, PEQU_12528, PEQU_12538, PEQU_12556, PEQU_12563, PEQU_12571, PEQU_12573, PEQU_12578, PEQU_12588, PEQU_12596, PEQU_12597, PEQU_12598, PEQU_12601, PEQU_12602, PEQU_12608,
PEQU_12615, PEQU_12616, PEQU_12618, PEQU_12622, PEQU_12623, PEQU_12624, PEQU_12629, PEQU_12632, PEQU_12641, PEQU_12650, PEQU_12655, PEQU_12656, PEQU_12657, PEQU_12659, PEQU_12663, PEQU_12664, PEQU_12670, PEQU_12674, PEQU_12680, PEQU_12690, PEQU_12692, PEQU_12693, PEQU_12694, PEQU_12695, PEQU_12696,
PEQU_12712, PEQU_12717, PEQU_12734, PEQU_12736, PEQU_12755, PEQU_12758, PEQU_12770, PEQU_12774, PEQU_12813, PEQU_12820, PEQU_12822, PEQU_12829, PEQU_12841, PEQU_12845, PEQU_12880, PEQU_12882, PEQU_12885, PEQU_12897, PEQU_12899, PEQU_12901, PEQU_12911, PEQU_12931, PEQU_12940, PEQU_12941, PEQU_12951,
PEQU_12954, PEQU_12962, PEQU_12968, PEQU_12970, PEQU_12980, PEQU_12991, PEQU_12994, PEQU_13008, PEQU_13009, PEQU_13010, PEQU_13012, PEQU_13015, PEQU_13017, PEQU_13019, PEQU_13021, PEQU_13023, PEQU_13026, PEQU_13027, PEQU_13028, PEQU_13034, PEQU_13043, PEQU_13044, PEQU_13058, PEQU_13073, PEQU_13080,
PEQU_13081, PEQU_13083, PEQU_13087, PEQU_13088, PEQU_13091, PEQU_13101, PEQU_13114, PEQU_13119, PEQU_13124, PEQU_13128, PEQU_13133, PEQU_13141, PEQU_13155, PEQU_13156, PEQU_13175, PEQU_13180, PEQU_13189, PEQU_13198, PEQU_13213, PEQU_13236, PEQU_13249, PEQU_13250, PEQU_13251, PEQU_13254, PEQU_13257,
PEQU_13275, PEQU_13277, PEQU_13280, PEQU_13287, PEQU_13288, PEQU_13301, PEQU_13302, PEQU_13309, PEQU_13310, PEQU_13311, PEQU_13314, PEQU_13315, PEQU_13318, PEQU_13323, PEQU_13325, PEQU_13329, PEQU_13331, PEQU_13334, PEQU_13337, PEQU_13340, PEQU_13363, PEQU_13365, PEQU_13377, PEQU_13380, PEQU_13382,
PEQU_13390, PEQU_13405, PEQU_13407, PEQU_13417, PEQU_13424, PEQU_13432, PEQU_13459, PEQU_13461, PEQU_13464, PEQU_13465, PEQU_13480, PEQU_13490, PEQU_13491, PEQU_13506, PEQU_13508, PEQU_13512, PEQU_13520, PEQU_13528, PEQU_13530, PEQU_13532, PEQU_13540, PEQU_13545, PEQU_13546, PEQU_13549, PEQU_13563,
PEQU_13566, PEQU_13577, PEQU_13592, PEQU_13623, PEQU_13625, PEQU_13626, PEQU_13632, PEQU_13643, PEQU_13644, PEQU_13645, PEQU_13649, PEQU_13651, PEQU_13654, PEQU_13659, PEQU_13664, PEQU_13665, PEQU_13668, PEQU_13670, PEQU_13675, PEQU_13676, PEQU_13683, PEQU_13688, PEQU_13689, PEQU_13690, PEQU_13692,
PEQU_13704, PEQU_13706, PEQU_13709, PEQU_13723, PEQU_13727, PEQU_13734, PEQU_13758, PEQU_13761, PEQU_13763, PEQU_13769, PEQU_13770, PEQU_13776, PEQU_13796, PEQU_13801, PEQU_13808, PEQU_13813, PEQU_13818, PEQU_13821, PEQU_13823, PEQU_13824, PEQU_13829, PEQU_13836, PEQU_13838, PEQU_13849, PEQU_13850,
PEQU_13852, PEQU_13860, PEQU_13866, PEQU_13868, PEQU_13869, PEQU_13873, PEQU_13881, PEQU_13882, PEQU_13883, PEQU_13890, PEQU_13892, PEQU_13900, PEQU_13902, PEQU_13906, PEQU_13922, PEQU_13933, PEQU_13944, PEQU_13947, PEQU_13955, PEQU_13958, PEQU_13961, PEQU_13967, PEQU_13980, PEQU_13983, PEQU_13985,
PEQU_13988, PEQU_13989, PEQU_13995, PEQU_14004, PEQU_14007, PEQU_14009, PEQU_14010, PEQU_14020, PEQU_14027, PEQU_14042, PEQU_14051, PEQU_14054, PEQU_14060, PEQU_14061, PEQU_14063, PEQU_14072, PEQU_14078, PEQU_14080, PEQU_14083, PEQU_14086, PEQU_14089, PEQU_14100, PEQU_14101, PEQU_14111, PEQU_14133,
PEQU_14134, PEQU_14155, PEQU_14156, PEQU_14159, PEQU_14161, PEQU_14162, PEQU_14164, PEQU_14167, PEQU_14177, PEQU_14182, PEQU_14187, PEQU_14197, PEQU_14200, PEQU_14202, PEQU_14210, PEQU_14218, PEQU_14219, PEQU_14229, PEQU_14238, PEQU_14239, PEQU_14241, PEQU_14245, PEQU_14249, PEQU_14254, PEQU_14256,
PEQU_14264, PEQU_14283, PEQU_14288, PEQU_14303, PEQU_14305, PEQU_14307, PEQU_14313, PEQU_14314, PEQU_14316, PEQU_14317, PEQU_14318, PEQU_14322, PEQU_14326, PEQU_14327, PEQU_14328, PEQU_14329, PEQU_14333, PEQU_14336, PEQU_14337, PEQU_14344, PEQU_14345, PEQU_14348, PEQU_14349, PEQU_14365, PEQU_14370,
PEQU_14375, PEQU_14384, PEQU_14386, PEQU_14387, PEQU_14388, PEQU_14392, PEQU_14404, PEQU_14411, PEQU_14412, PEQU_14417, PEQU_14425, PEQU_14426, PEQU_14427, PEQU_14428, PEQU_14433, PEQU_14454, PEQU_14455, PEQU_14456, PEQU_14461, PEQU_14462, PEQU_14465, PEQU_14471, PEQU_14479, PEQU_14484, PEQU_14488,
PEQU_14493, PEQU_14497, PEQU_14500, PEQU_14506, PEQU_14507, PEQU_14508, PEQU_14510, PEQU_14514, PEQU_14520, PEQU_14523, PEQU_14534, PEQU_14536, PEQU_14537, PEQU_14540, PEQU_14542, PEQU_14548, PEQU_14550, PEQU_14552, PEQU_14554, PEQU_14564, PEQU_14566, PEQU_14567, PEQU_14568, PEQU_14569, PEQU_14571,
PEQU_14594, PEQU_14600, PEQU_14601, PEQU_14602, PEQU_14615, PEQU_14617, PEQU_14618, PEQU_14636, PEQU_14639, PEQU_14647, PEQU_14669, PEQU_14677, PEQU_14681, PEQU_14699, PEQU_14706, PEQU_14710, PEQU_14711, PEQU_14722, PEQU_14723, PEQU_14729, PEQU_14734, PEQU_14737, PEQU_14738, PEQU_14747, PEQU_14750,
PEQU_14753, PEQU_14754, PEQU_14758, PEQU_14774, PEQU_14777, PEQU_14779, PEQU_14793, PEQU_14794, PEQU_14795, PEQU_14803, PEQU_14806, PEQU_14812, PEQU_14814, PEQU_14817, PEQU_14823, PEQU_14832, PEQU_14839, PEQU_14843, PEQU_14849, PEQU_14858, PEQU_14864, PEQU_14866, PEQU_14869, PEQU_14873, PEQU_14875,
PEQU_14879, PEQU_14881, PEQU_14883, PEQU_14884, PEQU_14885, PEQU_14887, PEQU_14889, PEQU_14890, PEQU_14896, PEQU_14900, PEQU_14915, PEQU_14916, PEQU_14918, PEQU_14922, PEQU_14923, PEQU_14932, PEQU_14935, PEQU_14937, PEQU_14938, PEQU_14941, PEQU_14950, PEQU_14960, PEQU_14964, PEQU_14965, PEQU_14967,
PEQU_14968, PEQU_14972, PEQU_14974, PEQU_14986, PEQU_14990, PEQU_14991, PEQU_14992, PEQU_14998, PEQU_15000, PEQU_15006, PEQU_15010, PEQU_15015, PEQU_15021, PEQU_15026, PEQU_15027, PEQU_15047, PEQU_15050, PEQU_15060, PEQU_15062, PEQU_15089, PEQU_15093, PEQU_15104, PEQU_15112, PEQU_15114, PEQU_15119,
PEQU_15120, PEQU_15123, PEQU_15124, PEQU_15143, PEQU_15155, PEQU_15157, PEQU_15158, PEQU_15162, PEQU_15167, PEQU_15168, PEQU_15169, PEQU_15172, PEQU_15181, PEQU_15192, PEQU_15193, PEQU_15206, PEQU_15208, PEQU_15215, PEQU_15224, PEQU_15247, PEQU_15249, PEQU_15252, PEQU_15283, PEQU_15289, PEQU_15294,
PEQU_15295, PEQU_15297, PEQU_15323, PEQU_15335, PEQU_15336, PEQU_15337, PEQU_15338, PEQU_15339, PEQU_15340, PEQU_15342, PEQU_15362, PEQU_15371, PEQU_15373, PEQU_15374, PEQU_15378, PEQU_15379, PEQU_15384, PEQU_15387, PEQU_15397, PEQU_15398, PEQU_15409, PEQU_15416, PEQU_15417, PEQU_15420, PEQU_15426,
PEQU_15431, PEQU_15438, PEQU_15439, PEQU_15440, PEQU_15441, PEQU_15444, PEQU_15446, PEQU_15448, PEQU_15451, PEQU_15452, PEQU_15474, PEQU_15476, PEQU_15479, PEQU_15481, PEQU_15484, PEQU_15491, PEQU_15492, PEQU_15496, PEQU_15506, PEQU_15510, PEQU_15517, PEQU_15518, PEQU_15528, PEQU_15534, PEQU_15540,
PEQU_15551, PEQU_15553, PEQU_15560, PEQU_15566, PEQU_15567, PEQU_15595, PEQU_15596, PEQU_15597, PEQU_15598, PEQU_15599, PEQU_15601, PEQU_15616, PEQU_15624, PEQU_15627, PEQU_15634, PEQU_15635, PEQU_15641, PEQU_15646, PEQU_15667, PEQU_15672, PEQU_15675, PEQU_15677, PEQU_15683, PEQU_15688, PEQU_15691,
PEQU_15705, PEQU_15706, PEQU_15707, PEQU_15714, PEQU_15720, PEQU_15722, PEQU_15732, PEQU_15735, PEQU_15737, PEQU_15746, PEQU_15747, PEQU_15748, PEQU_15749, PEQU_15752, PEQU_15758, PEQU_15759, PEQU_15760, PEQU_15772, PEQU_15773, PEQU_15774, PEQU_15788, PEQU_15792, PEQU_15824, PEQU_15829, PEQU_15838,
PEQU_15839, PEQU_15844, PEQU_15875, PEQU_15876, PEQU_15878, PEQU_15894, PEQU_15906, PEQU_15907, PEQU_15912, PEQU_15914, PEQU_15918, PEQU_15919, PEQU_15922, PEQU_15936, PEQU_15938, PEQU_15945, PEQU_15948, PEQU_15949, PEQU_15954, PEQU_15955, PEQU_15959, PEQU_15977, PEQU_15984, PEQU_15985, PEQU_15988,
PEQU_16001, PEQU_16004, PEQU_16009, PEQU_16016, PEQU_16022, PEQU_16026, PEQU_16027, PEQU_16028, PEQU_16036, PEQU_16040, PEQU_16047, PEQU_16054, PEQU_16055, PEQU_16056, PEQU_16064, PEQU_16065, PEQU_16067, PEQU_16071, PEQU_16075, PEQU_16076, PEQU_16087, PEQU_16092, PEQU_16098, PEQU_16102, PEQU_16109,
PEQU_16115, PEQU_16118, PEQU_16120, PEQU_16129, PEQU_16167, PEQU_16169, PEQU_16173, PEQU_16177, PEQU_16180, PEQU_16190, PEQU_16203, PEQU_16204, PEQU_16218, PEQU_16224, PEQU_16225, PEQU_16228, PEQU_16229, PEQU_16232, PEQU_16234, PEQU_16239, PEQU_16240, PEQU_16256, PEQU_16258, PEQU_16260, PEQU_16261,
PEQU_16288, PEQU_16292, PEQU_16293, PEQU_16296, PEQU_16297, PEQU_16303, PEQU_16309, PEQU_16311, PEQU_16316, PEQU_16317, PEQU_16319, PEQU_16320, PEQU_16327, PEQU_16333, PEQU_16335, PEQU_16337, PEQU_16338, PEQU_16347, PEQU_16350, PEQU_16358, PEQU_16359, PEQU_16374, PEQU_16389, PEQU_16399, PEQU_16400,
PEQU_16402, PEQU_16403, PEQU_16404, PEQU_16405, PEQU_16407, PEQU_16408, PEQU_16409, PEQU_16436, PEQU_16454, PEQU_16458, PEQU_16462, PEQU_16469, PEQU_16478, PEQU_16492, PEQU_16506, PEQU_16515, PEQU_16516, PEQU_16521, PEQU_16525, PEQU_16534, PEQU_16537, PEQU_16539, PEQU_16540, PEQU_16543, PEQU_16563,
PEQU_16569, PEQU_16583, PEQU_16593, PEQU_16600, PEQU_16602, PEQU_16619, PEQU_16620, PEQU_16626, PEQU_16628, PEQU_16632, PEQU_16635, PEQU_16642, PEQU_16659, PEQU_16669, PEQU_16672, PEQU_16690, PEQU_16691, PEQU_16694, PEQU_16701, PEQU_16702, PEQU_16717, PEQU_16722, PEQU_16723, PEQU_16726, PEQU_16752,
PEQU_16759, PEQU_16793, PEQU_16807, PEQU_16811, PEQU_16817, PEQU_16820, PEQU_16824, PEQU_16838, PEQU_16844, PEQU_16846, PEQU_16848, PEQU_16849, PEQU_16850, PEQU_16852, PEQU_16853, PEQU_16854, PEQU_16855, PEQU_16860, PEQU_16863, PEQU_16874, PEQU_16941, PEQU_16942, PEQU_16945, PEQU_16946, PEQU_16961,
PEQU_16974, PEQU_16975, PEQU_16978, PEQU_16980, PEQU_16982, PEQU_16994, PEQU_16997, PEQU_17001, PEQU_17003, PEQU_17005, PEQU_17007, PEQU_17012, PEQU_17013, PEQU_17015, PEQU_17028, PEQU_17029, PEQU_17044, PEQU_17046, PEQU_17053, PEQU_17091, PEQU_17115, PEQU_17123, PEQU_17131, PEQU_17133, PEQU_17134,
PEQU_17145, PEQU_17151, PEQU_17153, PEQU_17157, PEQU_17162, PEQU_17167, PEQU_17170, PEQU_17171, PEQU_17190, PEQU_17202, PEQU_17210, PEQU_17227, PEQU_17234, PEQU_17255, PEQU_17256, PEQU_17268, PEQU_17311, PEQU_17322, PEQU_17327, PEQU_17328, PEQU_17329, PEQU_17341, PEQU_17343, PEQU_17350, PEQU_17351,
PEQU_17354, PEQU_17357, PEQU_17358, PEQU_17360, PEQU_17363, PEQU_17365, PEQU_17370, PEQU_17387, PEQU_17394, PEQU_17397, PEQU_17402, PEQU_17409, PEQU_17410, PEQU_17412, PEQU_17420, PEQU_17427, PEQU_17436, PEQU_17444, PEQU_17445, PEQU_17447, PEQU_17448, PEQU_17449, PEQU_17460, PEQU_17466, PEQU_17476,
PEQU_17478, PEQU_17479, PEQU_17481, PEQU_17489, PEQU_17495, PEQU_17507, PEQU_17510, PEQU_17514, PEQU_17517, PEQU_17537, PEQU_17546, PEQU_17547, PEQU_17550, PEQU_17559, PEQU_17561, PEQU_17571, PEQU_17580, PEQU_17587, PEQU_17588, PEQU_17589, PEQU_17591, PEQU_17593, PEQU_17596, PEQU_17597, PEQU_17617,
PEQU_17619, PEQU_17638, PEQU_17641, PEQU_17650, PEQU_17658, PEQU_17659, PEQU_17678, PEQU_17697, PEQU_17718, PEQU_17724, PEQU_17729, PEQU_17730, PEQU_17735, PEQU_17748, PEQU_17755, PEQU_17766, PEQU_17776, PEQU_17778, PEQU_17780, PEQU_17781, PEQU_17797, PEQU_17798, PEQU_17803, PEQU_17810, PEQU_17812,
PEQU_17828, PEQU_17829, PEQU_17841, PEQU_17854, PEQU_17855, PEQU_17857, PEQU_17866, PEQU_17869, PEQU_17884, PEQU_17892, PEQU_17901, PEQU_17904, PEQU_17920, PEQU_17924, PEQU_17930, PEQU_17932, PEQU_17941, PEQU_17959, PEQU_17965, PEQU_17972, PEQU_17977, PEQU_17980, PEQU_17983, PEQU_17986, PEQU_17990,
PEQU_17992, PEQU_17993, PEQU_18000, PEQU_18011, PEQU_18017, PEQU_18020, PEQU_18022, PEQU_18023, PEQU_18034, PEQU_18035, PEQU_18038, PEQU_18040, PEQU_18059, PEQU_18063, PEQU_18068, PEQU_18078, PEQU_18089, PEQU_18105, PEQU_18106, PEQU_18108, PEQU_18109, PEQU_18111, PEQU_18120, PEQU_18122, PEQU_18123,
PEQU_18125, PEQU_18128, PEQU_18130, PEQU_18131, PEQU_18134, PEQU_18151, PEQU_18180, PEQU_18182, PEQU_18189, PEQU_18196, PEQU_18197, PEQU_18202, PEQU_18204, PEQU_18210, PEQU_18220, PEQU_18223, PEQU_18227, PEQU_18260, PEQU_18271, PEQU_18272, PEQU_18274, PEQU_18275, PEQU_18278, PEQU_18280, PEQU_18287,
PEQU_18289, PEQU_18292, PEQU_18297, PEQU_18301, PEQU_18313, PEQU_18321, PEQU_18323, PEQU_18326, PEQU_18343, PEQU_18361, PEQU_18362, PEQU_18364, PEQU_18378, PEQU_18380, PEQU_18381, PEQU_18382, PEQU_18389, PEQU_18390, PEQU_18402, PEQU_18404, PEQU_18405, PEQU_18406, PEQU_18407, PEQU_18413, PEQU_18429,
PEQU_18435, PEQU_18443, PEQU_18498, PEQU_18501, PEQU_18507, PEQU_18513, PEQU_18529, PEQU_18530, PEQU_18546, PEQU_18555, PEQU_18558, PEQU_18559, PEQU_18573, PEQU_18575, PEQU_18577, PEQU_18581, PEQU_18593, PEQU_18594, PEQU_18599, PEQU_18601, PEQU_18604, PEQU_18627, PEQU_18640, PEQU_18649, PEQU_18655,
PEQU_18671, PEQU_18680, PEQU_18690, PEQU_18693, PEQU_18695, PEQU_18706, PEQU_18727, PEQU_18730, PEQU_18749, PEQU_18751, PEQU_18762, PEQU_18763, PEQU_18765, PEQU_18774, PEQU_18775, PEQU_18782, PEQU_18797, PEQU_18798, PEQU_18815, PEQU_18818, PEQU_18819, PEQU_18831, PEQU_18832, PEQU_18833, PEQU_18843,
PEQU_18857, PEQU_18868, PEQU_18884, PEQU_18887, PEQU_18900, PEQU_18903, PEQU_18910, PEQU_18916, PEQU_18918, PEQU_18919, PEQU_18920, PEQU_18924, PEQU_18925, PEQU_18926, PEQU_18928, PEQU_18940, PEQU_18942, PEQU_18944, PEQU_18946, PEQU_18948, PEQU_18950, PEQU_18951, PEQU_18962, PEQU_18964, PEQU_18967,
PEQU_18970, PEQU_18971, PEQU_18973, PEQU_18974, PEQU_18976, PEQU_18977, PEQU_18978, PEQU_18983, PEQU_18985, PEQU_19017, PEQU_19036, PEQU_19041, PEQU_19046, PEQU_19048, PEQU_19049, PEQU_19052, PEQU_19053, PEQU_19076, PEQU_19120, PEQU_19131, PEQU_19142, PEQU_19143, PEQU_19147, PEQU_19153, PEQU_19159,
PEQU_19163, PEQU_19169, PEQU_19172, PEQU_19191, PEQU_19195, PEQU_19196, PEQU_19202, PEQU_19212, PEQU_19263, PEQU_19270, PEQU_19272, PEQU_19278, PEQU_19279, PEQU_19292, PEQU_19301, PEQU_19303, PEQU_19308, PEQU_19330, PEQU_19334, PEQU_19338, PEQU_19349, PEQU_19350, PEQU_19352, PEQU_19354, PEQU_19356,
PEQU_19383, PEQU_19384, PEQU_19385, PEQU_19394, PEQU_19398, PEQU_19399, PEQU_19403, PEQU_19413, PEQU_19422, PEQU_19424, PEQU_19427, PEQU_19431, PEQU_19440, PEQU_19447, PEQU_19472, PEQU_19477, PEQU_19484, PEQU_19487, PEQU_19488, PEQU_19489, PEQU_19490, PEQU_19494, PEQU_19511, PEQU_19520, PEQU_19536,
PEQU_19538, PEQU_19547, PEQU_19557, PEQU_19563, PEQU_19569, PEQU_19580, PEQU_19588, PEQU_19589, PEQU_19592, PEQU_19607, PEQU_19613, PEQU_19614, PEQU_19629, PEQU_19630, PEQU_19637, PEQU_19652, PEQU_19655, PEQU_19667, PEQU_19668, PEQU_19677, PEQU_19703, PEQU_19705, PEQU_19713, PEQU_19714, PEQU_19721,
PEQU_19723, PEQU_19724, PEQU_19750, PEQU_19755, PEQU_19761, PEQU_19763, PEQU_19767, PEQU_19773, PEQU_19775, PEQU_19777, PEQU_19778, PEQU_19784, PEQU_19785, PEQU_19797, PEQU_19800, PEQU_19811, PEQU_19833, PEQU_19835, PEQU_19836, PEQU_19841, PEQU_19845, PEQU_19853, PEQU_19860, PEQU_19861, PEQU_19864,
PEQU_19866, PEQU_19867, PEQU_19872, PEQU_19915, PEQU_19932, PEQU_19960, PEQU_19966, PEQU_19967, PEQU_19968, PEQU_19973, PEQU_19975, PEQU_19981, PEQU_19982, PEQU_19984, PEQU_19988, PEQU_19995, PEQU_19998, PEQU_20007, PEQU_20016, PEQU_20030, PEQU_20036, PEQU_20038, PEQU_20041, PEQU_20046, PEQU_20053,
PEQU_20057, PEQU_20059, PEQU_20060, PEQU_20061, PEQU_20067, PEQU_20073, PEQU_20076, PEQU_20088, PEQU_20092, PEQU_20097, PEQU_20102, PEQU_20107, PEQU_20117, PEQU_20118, PEQU_20125, PEQU_20126, PEQU_20127, PEQU_20131, PEQU_20159, PEQU_20173, PEQU_20180, PEQU_20191, PEQU_20201, PEQU_20207, PEQU_20221,
PEQU_20263, PEQU_20265, PEQU_20267, PEQU_20268, PEQU_20272, PEQU_20275, PEQU_20280, PEQU_20281, PEQU_20336, PEQU_20337, PEQU_20342, PEQU_20348, PEQU_20349, PEQU_20350, PEQU_20351, PEQU_20352, PEQU_20353, PEQU_20363, PEQU_20391, PEQU_20392, PEQU_20394, PEQU_20399, PEQU_20401, PEQU_20405, PEQU_20408,
PEQU_20413, PEQU_20418, PEQU_20434, PEQU_20436, PEQU_20452, PEQU_20468, PEQU_20469, PEQU_20500, PEQU_20511, PEQU_20512, PEQU_20514, PEQU_20517, PEQU_20522, PEQU_20529, PEQU_20530, PEQU_20536, PEQU_20537, PEQU_20543, PEQU_20544, PEQU_20551, PEQU_20554, PEQU_20559, PEQU_20560, PEQU_20563, PEQU_20566,
PEQU_20577, PEQU_20611, PEQU_20617, PEQU_20618, PEQU_20623, PEQU_20624, PEQU_20646, PEQU_20647, PEQU_20651, PEQU_20660, PEQU_20665, PEQU_20667, PEQU_20680, PEQU_20720, PEQU_20729, PEQU_20732, PEQU_20734, PEQU_20776, PEQU_20787, PEQU_20788, PEQU_20790, PEQU_20791, PEQU_20799, PEQU_20807, PEQU_20813,
PEQU_20819, PEQU_20829, PEQU_20833, PEQU_20843, PEQU_20844, PEQU_20846, PEQU_20851, PEQU_20853, PEQU_20857, PEQU_20866, PEQU_20868, PEQU_20880, PEQU_20882, PEQU_20885, PEQU_20895, PEQU_20909, PEQU_20921, PEQU_20923, PEQU_20924, PEQU_20926, PEQU_20928, PEQU_20939, PEQU_20943, PEQU_20958, PEQU_20963,
PEQU_20975, PEQU_20989, PEQU_21019, PEQU_21034, PEQU_21041, PEQU_21050, PEQU_21053, PEQU_21054, PEQU_21057, PEQU_21062, PEQU_21071, PEQU_21075, PEQU_21084, PEQU_21085, PEQU_21092, PEQU_21097, PEQU_21104, PEQU_21107, PEQU_21108, PEQU_21117, PEQU_21120, PEQU_21139, PEQU_21150, PEQU_21154, PEQU_21156,
PEQU_21160, PEQU_21161, PEQU_21162, PEQU_21169, PEQU_21170, PEQU_21178, PEQU_21182, PEQU_21185, PEQU_21186, PEQU_21198, PEQU_21201, PEQU_21202, PEQU_21207, PEQU_21235, PEQU_21236, PEQU_21239, PEQU_21243, PEQU_21249, PEQU_21255, PEQU_21256, PEQU_21265, PEQU_21280, PEQU_21296, PEQU_21298, PEQU_21334,
PEQU_21337, PEQU_21364, PEQU_21370, PEQU_21383, PEQU_21386, PEQU_21389, PEQU_21393, PEQU_21399, PEQU_21406, PEQU_21408, PEQU_21415, PEQU_21416, PEQU_21438, PEQU_21449, PEQU_21452, PEQU_21465, PEQU_21472, PEQU_21473, PEQU_21475, PEQU_21477, PEQU_21479, PEQU_21480, PEQU_21481, PEQU_21482, PEQU_21489,
PEQU_21495, PEQU_21496, PEQU_21497, PEQU_21500, PEQU_21502, PEQU_21505, PEQU_21518, PEQU_21522, PEQU_21532, PEQU_21535, PEQU_21568, PEQU_21582, PEQU_21583, PEQU_21585, PEQU_21586, PEQU_21645, PEQU_21650, PEQU_21655, PEQU_21660, PEQU_21663, PEQU_21664, PEQU_21665, PEQU_21676, PEQU_21685, PEQU_21686,
PEQU_21688, PEQU_21703, PEQU_21711, PEQU_21713, PEQU_21719, PEQU_21760, PEQU_21761, PEQU_21802, PEQU_21804, PEQU_21806, PEQU_21814, PEQU_21815, PEQU_21817, PEQU_21822, PEQU_21825, PEQU_21829, PEQU_21832, PEQU_21835, PEQU_21838, PEQU_21840, PEQU_21844, PEQU_21845, PEQU_21846, PEQU_21848, PEQU_21856,
PEQU_21859, PEQU_21863, PEQU_21865, PEQU_21866, PEQU_21872, PEQU_21885, PEQU_21886, PEQU_21894, PEQU_21896, PEQU_21900, PEQU_21903, PEQU_21905, PEQU_21910, PEQU_21911, PEQU_21933, PEQU_21940, PEQU_21951, PEQU_21952, PEQU_21963, PEQU_22001, PEQU_22020, PEQU_22033, PEQU_22055, PEQU_22060, PEQU_22062,
PEQU_22066, PEQU_22069, PEQU_22070, PEQU_22077, PEQU_22080, PEQU_22081, PEQU_22085, PEQU_22088, PEQU_22097, PEQU_22201, PEQU_22205, PEQU_22232, PEQU_22243, PEQU_22275, PEQU_22281, PEQU_22283, PEQU_22286, PEQU_22314, PEQU_22350, PEQU_22354, PEQU_22357, PEQU_22371, PEQU_22372, PEQU_22373, PEQU_22374,
PEQU_22412, PEQU_22415, PEQU_22418, PEQU_22423, PEQU_22424, PEQU_22425, PEQU_22426, PEQU_22438, PEQU_22458, PEQU_22467, PEQU_22481, PEQU_22489, PEQU_22498, PEQU_22502, PEQU_22533, PEQU_22543, PEQU_22545, PEQU_22547, PEQU_22552, PEQU_22554, PEQU_22583, PEQU_22586, PEQU_22589, PEQU_22592, PEQU_22607,
PEQU_22612, PEQU_22616, PEQU_22677, PEQU_22686, PEQU_22688, PEQU_22689, PEQU_22690, PEQU_22695, PEQU_22697, PEQU_22698, PEQU_22699, PEQU_22702, PEQU_22707, PEQU_22717, PEQU_22736, PEQU_22743, PEQU_22751, PEQU_22769, PEQU_22775, PEQU_22779, PEQU_22782, PEQU_22800, PEQU_22802, PEQU_22820, PEQU_22822,
PEQU_22823, PEQU_22826, PEQU_22846, PEQU_22860, PEQU_22861, PEQU_22863, PEQU_22865, PEQU_22869, PEQU_22884, PEQU_22909, PEQU_22916, PEQU_22921, PEQU_22946, PEQU_22947, PEQU_22953, PEQU_22968, PEQU_22972, PEQU_22980, PEQU_22982, PEQU_23015, PEQU_23053, PEQU_23068, PEQU_23071, PEQU_23081, PEQU_23085,
PEQU_23158, PEQU_23162, PEQU_23167, PEQU_23174, PEQU_23185, PEQU_23214, PEQU_23245, PEQU_23248, PEQU_23252, PEQU_23259, PEQU_23276, PEQU_23277, PEQU_23279, PEQU_23294, PEQU_23295, PEQU_23296, PEQU_23324, PEQU_23326, PEQU_23329, PEQU_23335, PEQU_23353, PEQU_23367, PEQU_23369, PEQU_23373, PEQU_23374
